Regulon: LOC_Os05g04820 targets (part 2 of 2)
Species: Oryza sativa Japonica Group
Database: PlantRegMap

Genes with the motif in their promoter, continued:
LOC_Os06g05050, LOC_Os06g05800, LOC_Os06g05960, LOC_Os06g06070, LOC_Os06g06530, LOC_Os06g06780, LOC_Os06g06910, LOC_Os06g06980, LOC_Os06g07560, LOC_Os06g08100, LOC_Os06g08250, LOC_Os06g08510, LOC_Os06g08610, LOC_Os06g08640, LOC_Os06g08710, LOC_Os06g08730, LOC_Os06g08820, LOC_Os06g08840, LOC_Os06g09610, LOC_Os06g10520, LOC_Os06g10560, LOC_Os06g10820, LOC_Os06g11135, LOC_Os06g11430, LOC_Os06g11820,
LOC_Os06g11980, LOC_Os06g12820, LOC_Os06g13150, LOC_Os06g13290, LOC_Os06g13370, LOC_Os06g13830, LOC_Os06g14040, LOC_Os06g15390, LOC_Os06g15870, LOC_Os06g15995, LOC_Os06g16280, LOC_Os06g16350, LOC_Os06g16420, LOC_Os06g16480, LOC_Os06g16750, LOC_Os06g16970, LOC_Os06g17390, LOC_Os06g17440, LOC_Os06g18010, LOC_Os06g19340, LOC_Os06g19854, LOC_Os06g20430, LOC_Os06g20830, LOC_Os06g21830, LOC_Os06g22000,
LOC_Os06g22810, LOC_Os06g24100, LOC_Os06g24550, LOC_Os06g24570, LOC_Os06g24640, LOC_Os06g24820, LOC_Os06g27600, LOC_Os06g27630, LOC_Os06g29150, LOC_Os06g29350, LOC_Os06g29540, LOC_Os06g29580, LOC_Os06g29679, LOC_Os06g29710, LOC_Os06g29910, LOC_Os06g30350, LOC_Os06g30850, LOC_Os06g30880, LOC_Os06g31070, LOC_Os06g31080, LOC_Os06g31520, LOC_Os06g32220, LOC_Os06g32910, LOC_Os06g33380, LOC_Os06g33510,
LOC_Os06g33759, LOC_Os06g33870, LOC_Os06g33970, LOC_Os06g34360, LOC_Os06g34400, LOC_Os06g34980, LOC_Os06g35050, LOC_Os06g35410, LOC_Os06g35830, LOC_Os06g36000, LOC_Os06g36050, LOC_Os06g36540, LOC_Os06g36600, LOC_Os06g36650, LOC_Os06g36740, LOC_Os06g37030, LOC_Os06g37340, LOC_Os06g37410, LOC_Os06g37510, LOC_Os06g38260, LOC_Os06g38520, LOC_Os06g38603, LOC_Os06g38830, LOC_Os06g38880, LOC_Os06g38940,
LOC_Os06g38980, LOC_Os06g39590, LOC_Os06g39640, LOC_Os06g39890, LOC_Os06g40080, LOC_Os06g40210, LOC_Os06g40490, LOC_Os06g40640, LOC_Os06g40830, LOC_Os06g40940, LOC_Os06g41380, LOC_Os06g41660, LOC_Os06g42000, LOC_Os06g42150, LOC_Os06g42460, LOC_Os06g43240, LOC_Os06g43440, LOC_Os06g43630, LOC_Os06g44000, LOC_Os06g44050, LOC_Os06g44275, LOC_Os06g44320, LOC_Os06g44560, LOC_Os06g44600, LOC_Os06g45090,
LOC_Os06g45160, LOC_Os06g45350, LOC_Os06g45450, LOC_Os06g45570, LOC_Os06g46060, LOC_Os06g46065, LOC_Os06g46090, LOC_Os06g46700, LOC_Os06g46770, LOC_Os06g46780, LOC_Os06g46799, LOC_Os06g46870, LOC_Os06g47430, LOC_Os06g47610, LOC_Os06g47620, LOC_Os06g47940, LOC_Os06g49090, LOC_Os06g49380, LOC_Os06g49510, LOC_Os06g49550, LOC_Os06g49770, LOC_Os06g49780, LOC_Os06g49890, LOC_Os06g49950, LOC_Os06g51330,
LOC_Os07g01040, LOC_Os07g01200, LOC_Os07g01870, LOC_Os07g01990, LOC_Os07g02310, LOC_Os07g02720, LOC_Os07g03960, LOC_Os07g04120, LOC_Os07g04380, LOC_Os07g05310, LOC_Os07g05350, LOC_Os07g05620, LOC_Os07g05740, LOC_Os07g05810, LOC_Os07g05880, LOC_Os07g05890, LOC_Os07g06210, LOC_Os07g06230, LOC_Os07g06325, LOC_Os07g06620, LOC_Os07g06760, LOC_Os07g07540, LOC_Os07g07890, LOC_Os07g07960, LOC_Os07g08760,
LOC_Os07g08780, LOC_Os07g09370, LOC_Os07g10200, LOC_Os07g10430, LOC_Os07g10540, LOC_Os07g11000, LOC_Os07g12880, LOC_Os07g13140, LOC_Os07g13530, LOC_Os07g13590, LOC_Os07g13790, LOC_Os07g14440, LOC_Os07g14770, LOC_Os07g14850, LOC_Os07g14980, LOC_Os07g15240, LOC_Os07g15600, LOC_Os07g15880, LOC_Os07g15959, LOC_Os07g16610, LOC_Os07g16810, LOC_Os07g17250, LOC_Os07g17980, LOC_Os07g18140, LOC_Os07g18680,
LOC_Os07g18910, LOC_Os07g18960, LOC_Os07g19050, LOC_Os07g19140, LOC_Os07g20530, LOC_Os07g20560, LOC_Os07g22650, LOC_Os07g22660, LOC_Os07g22850, LOC_Os07g23320, LOC_Os07g23440, LOC_Os07g23660, LOC_Os07g23790, LOC_Os07g24420, LOC_Os07g25480, LOC_Os07g25680, LOC_Os07g26760, LOC_Os07g27050, LOC_Os07g27560, LOC_Os07g28060, LOC_Os07g28670, LOC_Os07g28880, LOC_Os07g29240, LOC_Os07g29880, LOC_Os07g29970,
LOC_Os07g30810, LOC_Os07g30840, LOC_Os07g30980, LOC_Os07g31270, LOC_Os07g32080, LOC_Os07g32120, LOC_Os07g32240, LOC_Os07g32270, LOC_Os07g32280, LOC_Os07g32300, LOC_Os07g32330, LOC_Os07g32390, LOC_Os07g32530, LOC_Os07g32800, LOC_Os07g33020, LOC_Os07g33270, LOC_Os07g33840, LOC_Os07g34280, LOC_Os07g34598, LOC_Os07g34610, LOC_Os07g35270, LOC_Os07g36490, LOC_Os07g36590, LOC_Os07g36660, LOC_Os07g36690,
LOC_Os07g36700, LOC_Os07g37990, LOC_Os07g38140, LOC_Os07g38360, LOC_Os07g39070, LOC_Os07g39310, LOC_Os07g39480, LOC_Os07g39510, LOC_Os07g39590, LOC_Os07g39700, LOC_Os07g39880, LOC_Os07g40130, LOC_Os07g40380, LOC_Os07g40520, LOC_Os07g40700, LOC_Os07g40850, LOC_Os07g40860, LOC_Os07g41100, LOC_Os07g41220, LOC_Os07g41600, LOC_Os07g41630, LOC_Os07g42430, LOC_Os07g42580, LOC_Os07g42740, LOC_Os07g42770,
LOC_Os07g42960, LOC_Os07g42994, LOC_Os07g43070, LOC_Os07g43250, LOC_Os07g43630, LOC_Os07g44110, LOC_Os07g44350, LOC_Os07g44650, LOC_Os07g44820, LOC_Os07g45170, LOC_Os07g45530, LOC_Os07g46220, LOC_Os07g46240, LOC_Os07g46660, LOC_Os07g46690, LOC_Os07g47240, LOC_Os07g48180, LOC_Os07g48190, LOC_Os07g48320, LOC_Os07g49330, LOC_Os07g49390, LOC_Os08g01250, LOC_Os08g01390, LOC_Os08g01700, LOC_Os08g01890,
LOC_Os08g01940, LOC_Os08g02050, LOC_Os08g02580, LOC_Os08g02770, LOC_Os08g02800, LOC_Os08g02820, LOC_Os08g02840, LOC_Os08g02980, LOC_Os08g03400, LOC_Os08g03660, LOC_Os08g03670, LOC_Os08g03682, LOC_Os08g03760, LOC_Os08g04350, LOC_Os08g04360, LOC_Os08g04390, LOC_Os08g04540, LOC_Os08g04560, LOC_Os08g04780, LOC_Os08g04790, LOC_Os08g05020, LOC_Os08g05650, LOC_Os08g06020, LOC_Os08g06090, LOC_Os08g06100,
LOC_Os08g06230, LOC_Os08g06240, LOC_Os08g06810, LOC_Os08g06820, LOC_Os08g07330, LOC_Os08g08220, LOC_Os08g08420, LOC_Os08g08510, LOC_Os08g08840, LOC_Os08g08890, LOC_Os08g10040, LOC_Os08g10130, LOC_Os08g10550, LOC_Os08g12620, LOC_Os08g12830, LOC_Os08g13280, LOC_Os08g13350, LOC_Os08g13360, LOC_Os08g13670, LOC_Os08g14195, LOC_Os08g14380, LOC_Os08g14440, LOC_Os08g14570, LOC_Os08g14620, LOC_Os08g14830,
LOC_Os08g15204, LOC_Os08g15390, LOC_Os08g15500, LOC_Os08g15530, LOC_Os08g16010, LOC_Os08g17380, LOC_Os08g17670, LOC_Os08g17860, LOC_Os08g17870, LOC_Os08g19210, LOC_Os08g20040, LOC_Os08g20200, LOC_Os08g20644, LOC_Os08g22200, LOC_Os08g22400, LOC_Os08g23150, LOC_Os08g23440, LOC_Os08g23610, LOC_Os08g24460, LOC_Os08g24470, LOC_Os08g25580, LOC_Os08g25640, LOC_Os08g25660, LOC_Os08g25770, LOC_Os08g26330,
LOC_Os08g27990, LOC_Os08g28784, LOC_Os08g28880, LOC_Os08g29070, LOC_Os08g29150, LOC_Os08g29390, LOC_Os08g29580, LOC_Os08g29990, LOC_Os08g30620, LOC_Os08g30910, LOC_Os08g31090, LOC_Os08g31228, LOC_Os08g31950, LOC_Os08g32000, LOC_Os08g32110, LOC_Os08g32360, LOC_Os08g32370, LOC_Os08g32520, LOC_Os08g33110, LOC_Os08g33330, LOC_Os08g33380, LOC_Os08g33630, LOC_Os08g33740, LOC_Os08g33820, LOC_Os08g33920,
LOC_Os08g34000, LOC_Os08g34570, LOC_Os08g34720, LOC_Os08g34790, LOC_Os08g34840, LOC_Os08g35050, LOC_Os08g35340, LOC_Os08g35610, LOC_Os08g35720, LOC_Os08g36590, LOC_Os08g36670, LOC_Os08g36840, LOC_Os08g37090, LOC_Os08g37630, LOC_Os08g37740, LOC_Os08g38160, LOC_Os08g38190, LOC_Os08g38310, LOC_Os08g38350, LOC_Os08g38730, LOC_Os08g38820, LOC_Os08g38830, LOC_Os08g39380, LOC_Os08g39920, LOC_Os08g40090,
LOC_Os08g40350, LOC_Os08g40420, LOC_Os08g40690, LOC_Os08g40940, LOC_Os08g41100, LOC_Os08g41210, LOC_Os08g42360, LOC_Os08g42410, LOC_Os08g42530, LOC_Os08g44010, LOC_Os08g44620, LOC_Os08g45170, LOC_Os09g01310, LOC_Os09g01320, LOC_Os09g01860, LOC_Os09g02070, LOC_Os09g02420, LOC_Os09g02580, LOC_Os09g04500, LOC_Os09g04780, LOC_Os09g04990, LOC_Os09g06330, LOC_Os09g06400, LOC_Os09g06770, LOC_Os09g06890,
LOC_Os09g07360, LOC_Os09g07480, LOC_Os09g08300, LOC_Os09g08550, LOC_Os09g09230, LOC_Os09g09430, LOC_Os09g09920, LOC_Os09g10400, LOC_Os09g10610, LOC_Os09g10870, LOC_Os09g10970, LOC_Os09g11840, LOC_Os09g12560, LOC_Os09g15140, LOC_Os09g15150, LOC_Os09g15170, LOC_Os09g15600, LOC_Os09g16750, LOC_Os09g16780, LOC_Os09g16920, LOC_Os09g16940, LOC_Os09g16990, LOC_Os09g17190, LOC_Os09g17530, LOC_Os09g17540,
LOC_Os09g17760, LOC_Os09g17770, LOC_Os09g17950, LOC_Os09g18240, LOC_Os09g18580, LOC_Os09g19136, LOC_Os09g19274, LOC_Os09g19280, LOC_Os09g20024, LOC_Os09g20340, LOC_Os09g20880, LOC_Os09g22340, LOC_Os09g22450, LOC_Os09g23110, LOC_Os09g23160, LOC_Os09g23520, LOC_Os09g23650, LOC_Os09g23660, LOC_Os09g23740, LOC_Os09g24500, LOC_Os09g24720, LOC_Os09g24800, LOC_Os09g25170, LOC_Os09g25570, LOC_Os09g25720,
LOC_Os09g25770, LOC_Os09g25970, LOC_Os09g26170, LOC_Os09g26310, LOC_Os09g26590, LOC_Os09g26600, LOC_Os09g26700, LOC_Os09g26830, LOC_Os09g27850, LOC_Os09g28060, LOC_Os09g28140, LOC_Os09g28489, LOC_Os09g28550, LOC_Os09g28580, LOC_Os09g28740, LOC_Os09g29170, LOC_Os09g29320, LOC_Os09g29490, LOC_Os09g29660, LOC_Os09g30060, LOC_Os09g31466, LOC_Os09g32510, LOC_Os09g32740, LOC_Os09g33450, LOC_Os09g33480,
LOC_Os09g33550, LOC_Os09g35740, LOC_Os09g35810, LOC_Os09g35820, LOC_Os09g35960, LOC_Os09g36310, LOC_Os09g36330, LOC_Os09g36800, LOC_Os09g36970, LOC_Os09g37012, LOC_Os09g37070, LOC_Os09g37180, LOC_Os09g37250, LOC_Os09g37580, LOC_Os09g37810, LOC_Os09g38040, LOC_Os09g38070, LOC_Os09g38300, LOC_Os09g38620, LOC_Os09g39080, LOC_Os09g39230, LOC_Os09g39880, LOC_Os09g39910, LOC_Os10g01150, LOC_Os10g02020,
LOC_Os10g02100, LOC_Os10g03390, LOC_Os10g03550, LOC_Os10g03570, LOC_Os10g03960, LOC_Os10g04860, LOC_Os10g05150, LOC_Os10g05280, LOC_Os10g05660, LOC_Os10g05810, LOC_Os10g07320, LOC_Os10g07370, LOC_Os10g07420, LOC_Os10g07546, LOC_Os10g08011, LOC_Os10g08230, LOC_Os10g08580, LOC_Os10g09060, LOC_Os10g09240, LOC_Os10g09630, LOC_Os10g09670, LOC_Os10g09684, LOC_Os10g10490, LOC_Os10g12232, LOC_Os10g12610,
LOC_Os10g13560, LOC_Os10g13820, LOC_Os10g14050, LOC_Os10g15290, LOC_Os10g16490, LOC_Os10g16680, LOC_Os10g16974, LOC_Os10g17220, LOC_Os10g17280, LOC_Os10g17390, LOC_Os10g17400, LOC_Os10g17520, LOC_Os10g17890, LOC_Os10g19210, LOC_Os10g19898, LOC_Os10g19902, LOC_Os10g20460, LOC_Os10g20700, LOC_Os10g20780, LOC_Os10g21500, LOC_Os10g21574, LOC_Os10g21770, LOC_Os10g22000, LOC_Os10g22030, LOC_Os10g22039,
LOC_Os10g22060, LOC_Os10g22100, LOC_Os10g22880, LOC_Os10g23050, LOC_Os10g23920, LOC_Os10g24770, LOC_Os10g25090, LOC_Os10g25170, LOC_Os10g25220, LOC_Os10g25330, LOC_Os10g26460, LOC_Os10g26690, LOC_Os10g27080, LOC_Os10g27200, LOC_Os10g27280, LOC_Os10g27330, LOC_Os10g28254, LOC_Os10g28310, LOC_Os10g28320, LOC_Os10g28420, LOC_Os10g28440, LOC_Os10g28510, LOC_Os10g28520, LOC_Os10g28650, LOC_Os10g29470,
LOC_Os10g30020, LOC_Os10g30280, LOC_Os10g31110, LOC_Os10g31180, LOC_Os10g31550, LOC_Os10g31740, LOC_Os10g31890, LOC_Os10g32820, LOC_Os10g32830, LOC_Os10g32980, LOC_Os10g33070, LOC_Os10g33190, LOC_Os10g33300, LOC_Os10g33650, LOC_Os10g33770, LOC_Os10g33940, LOC_Os10g33954, LOC_Os10g34120, LOC_Os10g34140, LOC_Os10g34390, LOC_Os10g34700, LOC_Os10g34820, LOC_Os10g34990, LOC_Os10g35060, LOC_Os10g35220,
LOC_Os10g35380, LOC_Os10g35470, LOC_Os10g35670, LOC_Os10g35800, LOC_Os10g36134, LOC_Os10g36150, LOC_Os10g36450, LOC_Os10g36830, LOC_Os10g37180, LOC_Os10g37500, LOC_Os10g37680, LOC_Os10g37720, LOC_Os10g37840, LOC_Os10g38360, LOC_Os10g38860, LOC_Os10g38954, LOC_Os10g39060, LOC_Os10g39670, LOC_Os10g40290, LOC_Os10g40600, LOC_Os10g40680, LOC_Os10g41060, LOC_Os10g41460, LOC_Os10g41710, LOC_Os10g41999,
LOC_Os11g01200, LOC_Os11g01210, LOC_Os11g01470, LOC_Os11g02330, LOC_Os11g02480, LOC_Os11g02650, LOC_Os11g02660, LOC_Os11g03300, LOC_Os11g03560, LOC_Os11g03650, LOC_Os11g03860, LOC_Os11g04160, LOC_Os11g04350, LOC_Os11g04920, LOC_Os11g05170, LOC_Os11g05320, LOC_Os11g05510, LOC_Os11g05800, LOC_Os11g05850, LOC_Os11g05880, LOC_Os11g05980, LOC_Os11g06150, LOC_Os11g07225, LOC_Os11g07560, LOC_Os11g07620,
LOC_Os11g07670, LOC_Os11g07680, LOC_Os11g07690, LOC_Os11g07890, LOC_Os11g08100, LOC_Os11g08840, LOC_Os11g09170, LOC_Os11g09180, LOC_Os11g09210, LOC_Os11g09395, LOC_Os11g09650, LOC_Os11g09960, LOC_Os11g09979, LOC_Os11g10434, LOC_Os11g10550, LOC_Os11g10560, LOC_Os11g11270, LOC_Os11g13510, LOC_Os11g13780, LOC_Os11g13800, LOC_Os11g13900, LOC_Os11g13910, LOC_Os11g14220, LOC_Os11g14270, LOC_Os11g15190,
LOC_Os11g15200, LOC_Os11g16910, LOC_Os11g18194, LOC_Os11g18640, LOC_Os11g18947, LOC_Os11g19310, LOC_Os11g19700, LOC_Os11g19920, LOC_Os11g23030, LOC_Os11g24310, LOC_Os11g24520, LOC_Os11g25050, LOC_Os11g25260, LOC_Os11g25740, LOC_Os11g26190, LOC_Os11g26430, LOC_Os11g26570, LOC_Os11g26795, LOC_Os11g26860, LOC_Os11g27140, LOC_Os11g27150, LOC_Os11g27530, LOC_Os11g27770, LOC_Os11g28600, LOC_Os11g29340,
LOC_Os11g29380, LOC_Os11g30180, LOC_Os11g30590, LOC_Os11g32010, LOC_Os11g32040, LOC_Os11g32110, LOC_Os11g32320, LOC_Os11g32980, LOC_Os11g33120, LOC_Os11g34050, LOC_Os11g34400, LOC_Os11g34430, LOC_Os11g34710, LOC_Os11g35880, LOC_Os11g36070, LOC_Os11g36340, LOC_Os11g36430, LOC_Os11g37100, LOC_Os11g37270, LOC_Os11g37900, LOC_Os11g38020, LOC_Os11g38540, LOC_Os11g38670, LOC_Os11g38750, LOC_Os11g39130,
LOC_Os11g39430, LOC_Os11g40380, LOC_Os11g40810, LOC_Os11g40900, LOC_Os11g40910, LOC_Os11g41470, LOC_Os11g42150, LOC_Os11g42160, LOC_Os11g43170, LOC_Os11g43510, LOC_Os11g43670, LOC_Os11g44890, LOC_Os11g45010, LOC_Os11g45320, LOC_Os11g46100, LOC_Os11g46960, LOC_Os11g47120, LOC_Os11g47433, LOC_Os11g47439, LOC_Os11g48090, LOC_Os12g01200, LOC_Os12g01290, LOC_Os12g01760, LOC_Os12g01922, LOC_Os12g02130,
LOC_Os12g02160, LOC_Os12g02290, LOC_Os12g02310, LOC_Os12g02370, LOC_Os12g03330, LOC_Os12g03540, LOC_Os12g03780, LOC_Os12g04140, LOC_Os12g04710, LOC_Os12g05060, LOC_Os12g05580, LOC_Os12g05620, LOC_Os12g05760, LOC_Os12g06010, LOC_Os12g06160, LOC_Os12g06490, LOC_Os12g06560, LOC_Os12g06790, LOC_Os12g07360, LOC_Os12g07400, LOC_Os12g07640, LOC_Os12g08200, LOC_Os12g08210, LOC_Os12g09150, LOC_Os12g09180,
LOC_Os12g09490, LOC_Os12g09540, LOC_Os12g10180, LOC_Os12g10290, LOC_Os12g10530, LOC_Os12g11060, LOC_Os12g11740, LOC_Os12g11770, LOC_Os12g12110, LOC_Os12g12360, LOC_Os12g12860, LOC_Os12g12880, LOC_Os12g13170, LOC_Os12g13320, LOC_Os12g13380, LOC_Os12g13460, LOC_Os12g13674, LOC_Os12g13840, LOC_Os12g14070, LOC_Os12g14310, LOC_Os12g16530, LOC_Os12g16720, LOC_Os12g17090, LOC_Os12g17230, LOC_Os12g17320,
LOC_Os12g17740, LOC_Os12g17860, LOC_Os12g17970, LOC_Os12g18910, LOC_Os12g20250, LOC_Os12g21940, LOC_Os12g22000, LOC_Os12g22489, LOC_Os12g22870, LOC_Os12g23100, LOC_Os12g23190, LOC_Os12g23700, LOC_Os12g23770, LOC_Os12g24580, LOC_Os12g25120, LOC_Os12g25520, LOC_Os12g26160, LOC_Os12g26204, LOC_Os12g26350, LOC_Os12g26540, LOC_Os12g26780, LOC_Os12g26970, LOC_Os12g27110, LOC_Os12g27520, LOC_Os12g27940,
LOC_Os12g28350, LOC_Os12g28550, LOC_Os12g28720, LOC_Os12g29520, LOC_Os12g29605, LOC_Os12g29740, LOC_Os12g30000, LOC_Os12g30030, LOC_Os12g30320, LOC_Os12g30370, LOC_Os12g30600, LOC_Os12g30650, LOC_Os12g30730, LOC_Os12g30810, LOC_Os12g31540, LOC_Os12g32160, LOC_Os12g32620, LOC_Os12g33194, LOC_Os12g34874, LOC_Os12g35030, LOC_Os12g35600, LOC_Os12g36170, LOC_Os12g36570, LOC_Os12g36640, LOC_Os12g36680,
LOC_Os12g36735, LOC_Os12g36750, LOC_Os12g36870, LOC_Os12g36920, LOC_Os12g36950, LOC_Os12g36990, LOC_Os12g37030, LOC_Os12g37060, LOC_Os12g37710, LOC_Os12g37870, LOC_Os12g38620, LOC_Os12g38740, LOC_Os12g38790, LOC_Os12g38830, LOC_Os12g39080, LOC_Os12g39320, LOC_Os12g39620, LOC_Os12g39630, LOC_Os12g39800, LOC_Os12g39860, LOC_Os12g40260, LOC_Os12g40419, LOC_Os12g40580, LOC_Os12g41020, LOC_Os12g41820,
LOC_Os12g41930, LOC_Os12g41956, LOC_Os12g42090, LOC_Os12g42370, LOC_Os12g42820, LOC_Os12g42876, LOC_Os12g42884, LPR1, PHT4;2
